phosphatidylglycerol biosynthesis I (plastidic)

Organism: Humulus lupulus
Source: HopCyc enzyme list, placed on PMN pathways by enzyme name (computationally predicted pathway/genome database)

Identifier: PWY4FS-7
Pathway class: Phosphatidylglycerol Biosynthesis
Sub-pathways: CDP-diacylglycerol biosynthesis II
Evidence in the reference record: computational

Summary (from the reference record of this pathway):
This pathway occurs in the plastid. Plastid envelop and thylakoid membranes are predominated by glycolipids. Phosphatidylglycerol is the the only phospholipid found in chloroplast thylakoids, and is critical for the structural and functional integrity of the thylakoid membranes. In this pathway, phosphatidylglycerol is assembled de novo from the newly synthesized fatty acids (acyl-ACPs) within the plastid. It is also referred as the prokaryotic pathway. In Arabidopsis, this pathway accounts for about 85% of phosphatidylglycerol in the plastid.

Reaction steps:
[CDP-diacylglycerol biosynthesis II]
1. glycerone phosphate + NAD(P)H + H+ => sn-glycerol 3-phosphate + NAD(P)+ (EC 1.1.1.94; GLYC3PDEHYDROGBIOSYN-RXN)
   no enzyme is linked to this step in the database
2. an acyl-[acyl-carrier protein] + sn-glycerol 3-phosphate => a 2-lysophosphatidate + a soluble [acyl-carrier protein] (EC 2.3.1.15; RXN-10462)
   enzyme: acyl-acp:sn-glycerol-3-phosphate 1-O-acyltransferase, encoded by 001850F.G7, 005352F.G2, 001234F.G35, 007864F.G2, 000731F.G56, 004091F.G2, 001273F.G6, 001234F.G40, 000993F.G21, 009362F.G2, 004533F.G11, 000008F.G25
3. a 2-lysophosphatidate + an acyl-[acyl-carrier protein] => a phosphatidate + a soluble [acyl-carrier protein] (EC 2.3.1.51; 1-ACYLGLYCEROL-3-P-ACYLTRANSFER-RXN)
   no enzyme is linked to this step in the database
4. CTP + a phosphatidate + H+ => a CDP-diacylglycerol + diphosphate (EC 2.7.7.41; CDPDIGLYSYN-RXN)
   enzyme: CTP:phosphatidate cytidyltransferase, encoded by 006535F.G1, 000090F.G1, 000280F.G22, 000030F.G42, 006170F.G6, 001044F.G11, 002042F.G13, 004337F.G12, 000092F.G52, 000874F.G10, 000025F.G2, 003732F.G13, 004083F.G3, 001894F.G5, 007042F.G9, 000295F.G31, 000966F.G20, 002808F.G6, 001991F.G20, 002419F.G5, 000020F.G68, 003226F.G3, 003243F.G2, 001044F.G12, 000464F.G38, 001057F.G25, 000064F.G10, 004098F.G11, 005170F.G2, 001640F.G2, 001044F.G25, 010564F.G4, 001558F.G3, 001775F.G28, 000089F.G16, 003966F.G6, 005764F.G3, 002524F.G16, 010223F.G2, 001655F.G9, 002024F.G6, 003061F.G6
5. a CDP-diacylglycerol + sn-glycerol 3-phosphate => CMP + a phosphatidylglycerophosphate + H+ (EC 2.7.8.5; PHOSPHAGLYPSYN-RXN)
   enzyme: phosphatidylglycerophosphate synthase, encoded by 002689F.G10, 006006F.G2
6. a phosphatidylglycerophosphate + H2O => a phosphatidylglycerol + phosphate (EC 3.1.3.27; PGPPHOSPHA-RXN)
   enzyme: phosphatidylglycerophosphatase, encoded by 001131F.G24

Genes (57): 001850F.G7, 005352F.G2, 001234F.G35, 007864F.G2, 000731F.G56, 004091F.G2, 001273F.G6, 001234F.G40, 000993F.G21, 009362F.G2, 004533F.G11, 000008F.G25, 006535F.G1, 000090F.G1, 000280F.G22, 000030F.G42, 006170F.G6, 001044F.G11, 002042F.G13, 004337F.G12, 000092F.G52, 000874F.G10, 000025F.G2, 003732F.G13, 004083F.G3, 001894F.G5, 007042F.G9, 000295F.G31, 000966F.G20, 002808F.G6, 001991F.G20, 002419F.G5, 000020F.G68, 003226F.G3, 003243F.G2, 001044F.G12, 000464F.G38, 001057F.G25, 000064F.G10, 004098F.G11, 005170F.G2, 001640F.G2, 001044F.G25, 010564F.G4, 001558F.G3, 001775F.G28, 000089F.G16, 003966F.G6, 005764F.G3, 002524F.G16, 010223F.G2, 001655F.G9, 002024F.G6, 003061F.G6, 002689F.G10, 006006F.G2, 001131F.G24
